Protoheme biosynthesis in Knoellia remsis

Class: Porphyrin-containing compound metabolism. Proteins placed by automatic annotation (unreviewed entries).

Member: coproporphyrinogen III oxidase (coproporphyrin-forming) (EC 1.3.3.15). Genes: BCF74_1244 (A0A2T0U9R4)
  coproporphyrinogen III + 3 O2 = coproporphyrin III + 3 H2O2 [RHEA:43436]
Member: coproporphyrin ferrochelatase (EC 4.99.1.9). Genes: cpfC (BCF74_10438, A0A2T0UXG5)
  Fe-coproporphyrin III + 2 H(+) = coproporphyrin III + Fe(2+) [RHEA:49572]
